EMBL GEMs Gordonia shandongensis DSM 45094: Lysine metabolism
Organism: Gordonia shandongensis DSM 45094
6 reactions and 5 genes.
The model file names no subsystems; reactions are grouped by the subsystem or pathway that their identifiers have in BiGG, VMH, KEGG or MetaCyc, so a group may be only a fragment of its pathway.

reaction | equation | compartment | EC | gene rule | PMID
LYSMO: Lysine oxygenase | L-Lysine + O2 -> CO2 + H+ + H2O + 5-Aminopentanamide | cytosol | 1.13.12.2 | - | -
APENTAMAH | H2O + 5-Aminopentanamide -> 5-Aminopentanoate + Ammonia | cytosol | 3.5.1.30 | - | -
APTNAT: 5-aminopentanoate:2-oxoglutarate aminotransferase | 2-Oxoglutarate + 5-Aminopentanoate <-> L-Glutamate + 5-Oxopentanoate | cytosol | 2.6.1.48 | WP_026919613.1 | -
OXPTNDH: Glutarate-semialdehyde:NAD+ oxidoreductase | H2O + NAD+ + 5-Oxopentanoate -> 2 H+ + NADH + Glutarate | cytosol | 1.2.1.20 | WP_026918035.1 or WP_026918352.1 or WP_026919612.1 | -
GLCOAS: Glutaryl-CoA synthetase | ATP + CoA + Glutarate -> ADP + Phosphate + Glutaryl-CoA | cytosol | 6.2.1.6 | - | -
GLUTCOADHc: Glutaryl-CoA dehydrogenase (citosol) | FAD + H+ + Glutaryl-CoA -> Crotonoyl-CoA + CO2 + FADH2 | cytosol | 1.3.99.7 | WP_026919523.1 | -

Genes: WP_026919613.1, WP_026919523.1, WP_026918035.1, WP_026918352.1, WP_026919612.1